Cytoskeleton organisation > microfilament network > actin polymerisation > Arp2/3 actin polymerization initiation complex > component ArpC2
Panicum hallii, MapMan bin assignment (PLAZA 5.0)

Identifier: 20.2.2.1.4
Parent bin: Cytoskeleton organisation > microfilament network > actin polymerisation > Arp2/3 actin polymerization initiation complex

Genes assigned to this bin (2):
- Pahal.7G216800
- Pahal.5G223300
